Organism: Clostridium isatidis. Proteins placed by automatic annotation (unreviewed entries).

Sub-pathway: propanoate from L-threonine
Step 1 of 4: threonine ammonia-lyase (EC 4.3.1.19). Genes: BEN51_04255 (A0A343JB08)
  L-threonine = 2-oxobutanoate + NH4(+) [RHEA:22108]

Pathway: L-threonine degradation via propanoate pathway (amino-acid degradation) in Clostridium isatidis.
